EMBL GEMs Tenacibaculum maritimum NBRC 15946 NCIMB 2154: Cysteine Metabolism
Organism: Tenacibaculum maritimum NBRC 15946 NCIMB 2154
12 reactions and 21 genes.
The model file names no subsystems; reactions are grouped by the subsystem or pathway that their identifiers have in BiGG, VMH, KEGG or MetaCyc, so a group may be only a fragment of its pathway.

1. Alanyl aminopeptidase (cys-gly), EC 3.4.13.18
   Cys-Gly + H2O => L-Cysteine + Glycine  (cytosol)
   Genes: WP_024740314.1 or WP_024740549.1 or WP_024741201.1 or WP_024741484.1

2. Cysteine Desulfhydrase, EC 4.4.1.8
   L-Cysteine + H2O => Hydrogen sulfide + Ammonium + Pyruvate  (cytosol)
   Genes: WP_024740188.1 or WP_024741293.1 or WP_095341192.1

3. Cysteine synthase, EC 2.5.1.65
   O-Acetyl-L-serine + Hydrogen sulfide => Acetate + L-Cysteine + H+  (cytosol)
   Genes: WP_024740505.1 or WP_024741280.1 or WP_024741295.1

4. Cysteine desulfurase
   L-Cysteine => L-Alanine + Sulfur  (cytosol)
   Genes: WP_024741201.1

5. Cysteine transaminase, EC 2.6.1.3
   2-Oxoglutarate + L-Cysteine <=> L-Glutamate + Mercaptopyruvate  (cytosol)
   Genes: WP_024742201.1

6. Sulfate adenyltransferase, EC 2.7.7.4
   ATP + GTP + H2O + Sulfate => Adenosine 5'-phosphosulfate + GDP + Phosphate + Diphosphate  (cytosol)
   Genes: WP_024740718.1 or (WP_024741288.1 and WP_024741289.1)

7. Adenylyl-sulfate kinase, EC 2.7.1.25
   Adenosine 5'-phosphosulfate + ATP => ADP + H+ + 3'-Phosphoadenylyl sulfate  (cytosol)
   Genes: WP_024740354.1 or (WP_024741288.1 and WP_024741289.1)

8. Phosphoadenylyl-sulfate reductase (thioredoxin), EC 1.8.4.8
   3'-Phosphoadenylyl sulfate + Reduced thioredoxin => 2 H+ + Adenosine 3',5'-bisphosphate + Sulfite + Oxidized thioredoxin  (cytosol)
   Genes: WP_024741276.1 or WP_024741290.1 or (WP_024741097.1 and WP_024741290.1) or (WP_024741276.1 and WP_024741290.1)

9. 3',5'-bisphosphate nucleotidase, EC 3.1.3.7
   H2O + Adenosine 3',5'-bisphosphate => AMP + Phosphate  (cytosol)
   Genes: WP_024741314.1

10. Sulfite reductase  NADPH2, EC 1.8.1.2
   5 H+ + 3 NADPH + Sulfite => 3 H2O + Hydrogen sulfide + 3 NADP+  (cytosol)
   Genes: WP_024741186.1

11. Serine O-acetyltransferase, EC 2.3.1.30
   Acetyl-CoA + L-Serine <=> O-Acetyl-L-serine + CoA  (cytosol)
   Genes: WP_024741281.1

12. O-acetyl-L-serine sulfhydrylase, EC 2.5.1.47
   O-Acetyl-L-serine + Thiosulfate => Acetate + S-Sulfo-L-cysteine  (cytosol)
   Genes: WP_024741280.1

Genes: WP_024740354.1, WP_024741288.1, WP_024741289.1, WP_024740314.1, WP_024740549.1, WP_024741201.1, WP_024741484.1, WP_024741314.1, WP_024740188.1, WP_024741293.1, WP_095341192.1, WP_024740505.1, WP_024741280.1, WP_024741295.1, WP_024742201.1, WP_024741276.1, WP_024741290.1, WP_024741097.1, WP_024740718.1, WP_024741281.1, WP_024741186.1